ecHumanGEM (ecModels, model): Carnitine shuttle (mitochondrial) (part 1 of 2)
Organism: Homo sapiens
431 reactions and 8 genes.

- L-carnitine [cytosol] + O-butanoylcarnitine [mitochondria] -> L-carnitine [mitochondria] + O-butanoylcarnitine [cytosol]. HMR_0160, encoded by SLC25A20.
- L-carnitine [mitochondria] + L-octanoylcarnitine [cytosol] -> L-carnitine [cytosol] + L-octanoylcarnitine [mitochondria]. HMR_0162, encoded by SLC25A20.
- L-carnitine [cytosol] + O-propanoylcarnitine [mitochondria] -> L-carnitine [mitochondria] + O-propanoylcarnitine [cytosol]. HMR_2596, encoded by SLC25A20 or SLC25A29.
- L-carnitine [mitochondria] + O-acetylcarnitine [cytosol] -> L-carnitine [cytosol] + O-acetylcarnitine [mitochondria]. HMR_2592, encoded by SLC25A20 or SLC25A29.
- dodecanoylcarnitine [mitochondria] + L-carnitine [cytosol] -> dodecanoylcarnitine [cytosol] + L-carnitine [mitochondria]. HMR 2603, encoded by SLC22A9 or SLC22A1 or SLC25A20 or SLC25A29 or SLC22A4.
- dodecanoylcarnitine [cytosol] + L-carnitine [mitochondria] -> dodecanoylcarnitine [mitochondria] + L-carnitine [cytosol]. (reversible), encoded by SLC22A9 or SLC22A1 or SLC25A20 or SLC25A29 or SLC22A4.
- CoA + dodecanoylcarnitine -> pmet_HMR_2604 in the mitochondria. (arm), encoded by CRAT or CPT2.
- 7.215e-06 prot_P43155 [cytosol] + pmet_HMR_2604 [mitochondria] -> lauroyl-CoA [mitochondria] + L-carnitine [mitochondria]. (No1), encoded by CRAT.
- lauroyl-CoA + L-carnitine -> pmet_HMR_2604_REV in the mitochondria. (reversible) (arm), encoded by CRAT or CPT2.
- 7.215e-06 prot_P43155 [cytosol] + pmet_HMR_2604_REV [mitochondria] -> CoA [mitochondria] + dodecanoylcarnitine [mitochondria]. (reversible) (No1), encoded by CRAT.
- 1.4172e-07 prot_P23786 [cytosol] + pmet_HMR_2604_REV [mitochondria] -> CoA [mitochondria] + dodecanoylcarnitine [mitochondria]. (reversible) (No2), encoded by CPT2.
- L-carnitine [mitochondria] + malonyl-carnitin [cytosol] -> L-carnitine [cytosol] + malonyl-carnitin [mitochondria]. HMR_2600, encoded by SLC22A9 or SLC22A1 or SLC25A20 or SLC25A29 or SLC22A4.
- L-carnitine [cytosol] + tridecanoylcarnitine [mitochondria] -> L-carnitine [mitochondria] + tridecanoylcarnitine [cytosol]. HMR_2606, encoded by SLC22A9 or SLC22A1 or SLC25A20 or SLC25A29 or SLC22A4.
- (9E)-octadecenoylcarnitine [cytosol] + L-carnitine [mitochondria] -> (9E)-octadecenoylcarnitine [mitochondria] + L-carnitine [cytosol]. HMR 2667, encoded by SLC22A9 or SLC22A1 or SLC25A20 or SLC25A29 or SLC22A4.
- (9E)-octadecenoylcarnitine [mitochondria] + L-carnitine [cytosol] -> (9E)-octadecenoylcarnitine [cytosol] + L-carnitine [mitochondria]. (reversible), encoded by SLC22A9 or SLC22A1 or SLC25A20 or SLC25A29 or SLC22A4.
- (6Z,9Z)-octadecadienoylcarnitine [cytosol] + L-carnitine [mitochondria] -> (6Z,9Z)-octadecadienoylcarnitine [mitochondria] + L-carnitine [cytosol]. HMR 2673, encoded by SLC22A9 or SLC22A1 or SLC25A20 or SLC25A29 or SLC22A4.
- (6Z,9Z)-octadecadienoylcarnitine [mitochondria] + L-carnitine [cytosol] -> (6Z,9Z)-octadecadienoylcarnitine [cytosol] + L-carnitine [mitochondria]. (reversible), encoded by SLC22A9 or SLC22A1 or SLC25A20 or SLC25A29 or SLC22A4.
- (8Z,11Z)-eicosadienoylcarnitine [cytosol] + L-carnitine [mitochondria] -> (8Z,11Z)-eicosadienoylcarnitine [mitochondria] + L-carnitine [cytosol]. HMR 2691, encoded by SLC22A9 or SLC22A1 or SLC25A20 or SLC25A29 or SLC22A4.
- (8Z,11Z)-eicosadienoylcarnitine [mitochondria] + L-carnitine [cytosol] -> (8Z,11Z)-eicosadienoylcarnitine [cytosol] + L-carnitine [mitochondria]. (reversible), encoded by SLC22A9 or SLC22A1 or SLC25A20 or SLC25A29 or SLC22A4.
- (5Z,8Z,11Z)-eicosatrienoylcarnitine [cytosol] + L-carnitine [mitochondria] -> (5Z,8Z,11Z)-eicosatrienoylcarnitine [mitochondria] + L-carnitine [cytosol]. HMR 2695, encoded by SLC22A9 or SLC22A1 or SLC25A20 or SLC25A29 or SLC22A4.
- (5Z,8Z,11Z)-eicosatrienoylcarnitine [mitochondria] + L-carnitine [cytosol] -> (5Z,8Z,11Z)-eicosatrienoylcarnitine [cytosol] + L-carnitine [mitochondria]. (reversible), encoded by SLC22A9 or SLC22A1 or SLC25A20 or SLC25A29 or SLC22A4.
- (6Z,9Z,12Z,15Z)-octadecatetraenoylcarnitine [cytosol] + L-carnitine [mitochondria] -> (6Z,9Z,12Z,15Z)-octadecatetraenoylcarnitine [mitochondria] + L-carnitine [cytosol]. HMR 2715, encoded by SLC22A9 or SLC22A1 or SLC25A20 or SLC25A29 or SLC22A4.
- (6Z,9Z,12Z,15Z)-octadecatetraenoylcarnitine [mitochondria] + L-carnitine [cytosol] -> (6Z,9Z,12Z,15Z)-octadecatetraenoylcarnitine [cytosol] + L-carnitine [mitochondria]. (reversible), encoded by SLC22A9 or SLC22A1 or SLC25A20 or SLC25A29 or SLC22A4.
- (8Z,11Z,14Z,17Z)-eicosatetraenoylcarnitine [cytosol] + L-carnitine [mitochondria] -> (8Z,11Z,14Z,17Z)-eicosatetraenoylcarnitine [mitochondria] + L-carnitine [cytosol]. HMR 2718, encoded by SLC22A9 or SLC22A1 or SLC25A20 or SLC25A29 or SLC22A4.
- (8Z,11Z,14Z,17Z)-eicosatetraenoylcarnitine [mitochondria] + L-carnitine [cytosol] -> (8Z,11Z,14Z,17Z)-eicosatetraenoylcarnitine [cytosol] + L-carnitine [mitochondria]. (reversible), encoded by SLC22A9 or SLC22A1 or SLC25A20 or SLC25A29 or SLC22A4.
- (5Z,8Z,11Z,14Z,17Z)-eicosapentaenoylcarnitine [cytosol] + L-carnitine [mitochondria] -> (5Z,8Z,11Z,14Z,17Z)-eicosapentaenoylcarnitine [mitochondria] + L-carnitine [cytosol]. HMR 2722, encoded by SLC22A9 or SLC22A1 or SLC25A20 or SLC25A29 or SLC22A4.
- (5Z,8Z,11Z,14Z,17Z)-eicosapentaenoylcarnitine [mitochondria] + L-carnitine [cytosol] -> (5Z,8Z,11Z,14Z,17Z)-eicosapentaenoylcarnitine [cytosol] + L-carnitine [mitochondria]. (reversible), encoded by SLC22A9 or SLC22A1 or SLC25A20 or SLC25A29 or SLC22A4.
- (7Z,10Z,13Z,16Z,19Z)-docosapentaenoylcarnitine [cytosol] + L-carnitine [mitochondria] -> (7Z,10Z,13Z,16Z,19Z)-docosapentaenoylcarnitine [mitochondria] + L-carnitine [cytosol]. HMR 2727, encoded by SLC22A9 or SLC22A1 or SLC25A20 or SLC25A29 or SLC22A4.
- (7Z,10Z,13Z,16Z,19Z)-docosapentaenoylcarnitine [mitochondria] + L-carnitine [cytosol] -> (7Z,10Z,13Z,16Z,19Z)-docosapentaenoylcarnitine [cytosol] + L-carnitine [mitochondria]. (reversible), encoded by SLC22A9 or SLC22A1 or SLC25A20 or SLC25A29 or SLC22A4.
- (11Z,14Z,17Z)-eicosatrienoylcarnitine [cytosol] + L-carnitine [mitochondria] -> (11Z,14Z,17Z)-eicosatrienoylcarnitine [mitochondria] + L-carnitine [cytosol]. HMR 2734, encoded by SLC22A9 or SLC22A1 or SLC25A20 or SLC25A29 or SLC22A4.
- (11Z,14Z,17Z)-eicosatrienoylcarnitine [mitochondria] + L-carnitine [cytosol] -> (11Z,14Z,17Z)-eicosatrienoylcarnitine [cytosol] + L-carnitine [mitochondria]. (reversible), encoded by SLC22A9 or SLC22A1 or SLC25A20 or SLC25A29 or SLC22A4.
- 13,16,19-docosatrienoylcarnitine [cytosol] + L-carnitine [mitochondria] -> 13,16,19-docosatrienoylcarnitine [mitochondria] + L-carnitine [cytosol]. HMR 2737, encoded by SLC22A9 or SLC22A1 or SLC25A20 or SLC25A29 or SLC22A4.
- 13,16,19-docosatrienoylcarnitine [mitochondria] + L-carnitine [cytosol] -> 13,16,19-docosatrienoylcarnitine [cytosol] + L-carnitine [mitochondria]. (reversible), encoded by SLC22A9 or SLC22A1 or SLC25A20 or SLC25A29 or SLC22A4.
- 10,13,16,19-docosatetraenoylcarnitine [cytosol] + L-carnitine [mitochondria] -> 10,13,16,19-docosatetraenoylcarnitine [mitochondria] + L-carnitine [cytosol]. HMR 2740, encoded by SLC22A9 or SLC22A1 or SLC25A20 or SLC25A29 or SLC22A4.
- 10,13,16,19-docosatetraenoylcarnitine [mitochondria] + L-carnitine [cytosol] -> 10,13,16,19-docosatetraenoylcarnitine [cytosol] + L-carnitine [mitochondria]. (reversible), encoded by SLC22A9 or SLC22A1 or SLC25A20 or SLC25A29 or SLC22A4.
- (4Z,7Z,10Z,13Z,16Z)-docosapentaenoylcarnitine [cytosol] + L-carnitine [mitochondria] -> (4Z,7Z,10Z,13Z,16Z)-docosapentaenoylcarnitine [mitochondria] + L-carnitine [cytosol]. HMR 2764, encoded by SLC22A9 or SLC22A1 or SLC25A20 or SLC25A29 or SLC22A4.
- (4Z,7Z,10Z,13Z,16Z)-docosapentaenoylcarnitine [mitochondria] + L-carnitine [cytosol] -> (4Z,7Z,10Z,13Z,16Z)-docosapentaenoylcarnitine [cytosol] + L-carnitine [mitochondria]. (reversible), encoded by SLC22A9 or SLC22A1 or SLC25A20 or SLC25A29 or SLC22A4.
- (13Z,16Z)-docosadienoylcarnitine [cytosol] + L-carnitine [mitochondria] -> (13Z,16Z)-docosadienoylcarnitine [mitochondria] + L-carnitine [cytosol]. HMR 2772, encoded by SLC22A9 or SLC22A1 or SLC25A20 or SLC25A29 or SLC22A4.
- (13Z,16Z)-docosadienoylcarnitine [mitochondria] + L-carnitine [cytosol] -> (13Z,16Z)-docosadienoylcarnitine [cytosol] + L-carnitine [mitochondria]. (reversible), encoded by SLC22A9 or SLC22A1 or SLC25A20 or SLC25A29 or SLC22A4.
- 10,13,16-docosatrienoylcarnitine [cytosol] + L-carnitine [mitochondria] -> 10,13,16-docosatrienoylcarnitine [mitochondria] + L-carnitine [cytosol]. HMR 2775, encoded by SLC22A9 or SLC22A1 or SLC25A20 or SLC25A29 or SLC22A4.
- 10,13,16-docosatrienoylcarnitine [mitochondria] + L-carnitine [cytosol] -> 10,13,16-docosatrienoylcarnitine [cytosol] + L-carnitine [mitochondria]. (reversible), encoded by SLC22A9 or SLC22A1 or SLC25A20 or SLC25A29 or SLC22A4.
- 4(R),8-dimethyl-nonanoyl-CoA + L-carnitine -> 4,8-dimethylnonanoylcarnitine + CoA in the mitochondria. HMR_3519, no gene assigned.
- 4,8-dimethylnonanoylcarnitine + CoA -> 4(R),8-dimethyl-nonanoyl-CoA + L-carnitine in the mitochondria. (reversible), no gene assigned.
- 4,8-dimethylnonanoylcarnitine [cytosol] + L-carnitine [mitochondria] -> 4,8-dimethylnonanoylcarnitine [mitochondria] + L-carnitine [cytosol]. HMR 3520, no gene assigned.
- 4,8-dimethylnonanoylcarnitine [mitochondria] + L-carnitine [cytosol] -> 4,8-dimethylnonanoylcarnitine [cytosol] + L-carnitine [mitochondria]. (reversible), no gene assigned.
- 2(S),6-dimethyl-heptanoyl-CoA + L-carnitine -> 2,6-dimethylheptanoyl-carnitine + CoA in the mitochondria. HMR_8417, no gene assigned.
- 2,6-dimethylheptanoyl-carnitine + CoA -> 2(S),6-dimethyl-heptanoyl-CoA + L-carnitine in the mitochondria. (reversible), no gene assigned.
- 2,6-dimethylheptanoyl-carnitine [cytosol] + L-carnitine [mitochondria] -> 2,6-dimethylheptanoyl-carnitine [mitochondria] + L-carnitine [cytosol]. HMR 8418, no gene assigned.
- 2,6-dimethylheptanoyl-carnitine [mitochondria] + L-carnitine [cytosol] -> 2,6-dimethylheptanoyl-carnitine [cytosol] + L-carnitine [mitochondria]. (reversible), no gene assigned.
- L-carnitine [mitochondria] + O-butanoylcarnitine [cytosol] -> L-carnitine [cytosol] + O-butanoylcarnitine [mitochondria]. (reversible), encoded by SLC25A20.
- L-carnitine [cytosol] + tetradecanoylcarnitine [mitochondria] -> L-carnitine [mitochondria] + tetradecanoylcarnitine [cytosol]. HMR 2609, encoded by SLC22A9 or SLC22A1 or SLC25A20 or SLC25A29 or SLC22A4.
- L-carnitine [mitochondria] + O-propanoylcarnitine [cytosol] -> L-carnitine [cytosol] + O-propanoylcarnitine [mitochondria]. (reversible), encoded by SLC25A20 or SLC25A29.
- L-carnitine [cytosol] + tetradecenoylcarnitine(5) [mitochondria] -> L-carnitine [mitochondria] + tetradecenoylcarnitine(5) [cytosol]. HMR_2612, encoded by SLC22A9 or SLC22A1 or SLC25A20 or SLC25A29 or SLC22A4.
- L-carnitine [mitochondria] + tridecanoylcarnitine [cytosol] -> L-carnitine [cytosol] + tridecanoylcarnitine [mitochondria]. (reversible), encoded by SLC22A9 or SLC22A1 or SLC25A20 or SLC25A29 or SLC22A4.
- L-carnitine [cytosol] + tetradecenoylcarnitine(7) [mitochondria] -> L-carnitine [mitochondria] + tetradecenoylcarnitine(7) [cytosol]. HMR_2616, encoded by SLC22A9 or SLC22A1 or SLC25A20 or SLC25A29 or SLC22A4.
- L-carnitine [mitochondria] + tetradecanoylcarnitine [cytosol] -> L-carnitine [cytosol] + tetradecanoylcarnitine [mitochondria]. (reversible), encoded by SLC22A9 or SLC22A1 or SLC25A20 or SLC25A29 or SLC22A4.
- L-carnitine [cytosol] + tetradecenoylcarnitine(9) [mitochondria] -> L-carnitine [mitochondria] + tetradecenoylcarnitine(9) [cytosol]. HMR 2621, encoded by SLC22A9 or SLC22A1 or SLC25A20 or SLC25A29 or SLC22A4.
- L-carnitine [mitochondria] + tetradecenoylcarnitine(5) [cytosol] -> L-carnitine [cytosol] + tetradecenoylcarnitine(5) [mitochondria]. (reversible), encoded by SLC22A9 or SLC22A1 or SLC25A20 or SLC25A29 or SLC22A4.
- L-carnitine [cytosol] + pentadecanoylcarnitine [mitochondria] -> L-carnitine [mitochondria] + pentadecanoylcarnitine [cytosol]. HMR 2624, encoded by SLC22A9 or SLC22A1 or SLC25A20 or SLC25A29 or SLC22A4.
- L-carnitine [mitochondria] + tetradecenoylcarnitine(7) [cytosol] -> L-carnitine [cytosol] + tetradecenoylcarnitine(7) [mitochondria]. (reversible), encoded by SLC22A9 or SLC22A1 or SLC25A20 or SLC25A29 or SLC22A4.
- L-carnitine [cytosol] + L-palmitoylcarnitine [mitochondria] -> L-carnitine [mitochondria] + L-palmitoylcarnitine [cytosol]. HMR_2629, encoded by SLC22A9 or SLC22A1 or SLC25A20 or SLC25A29 or SLC22A4.
- L-carnitine [mitochondria] + tetradecenoylcarnitine(9) [cytosol] -> L-carnitine [cytosol] + tetradecenoylcarnitine(9) [mitochondria]. (reversible), encoded by SLC22A9 or SLC22A1 or SLC25A20 or SLC25A29 or SLC22A4.
- hexadecenoylcarnitine(9) [mitochondria] + L-carnitine [cytosol] -> hexadecenoylcarnitine(9) [cytosol] + L-carnitine [mitochondria]. HMR 2634, encoded by SLC22A9 or SLC22A1 or SLC25A20 or SLC25A29 or SLC22A4.
- hexadecenoylcarnitine(9) [cytosol] + L-carnitine [mitochondria] -> hexadecenoylcarnitine(9) [mitochondria] + L-carnitine [cytosol]. (reversible), encoded by SLC22A9 or SLC22A1 or SLC25A20 or SLC25A29 or SLC22A4.
- CoA + hexadecenoylcarnitine(9) -> pmet_HMR_2635_REV in the mitochondria. (reversible) (arm), encoded by CRAT or CPT2.
- 7.215e-06 prot_P43155 [cytosol] + pmet_HMR_2635_REV [mitochondria] -> 7-hexadecenoyl-CoA [mitochondria] + L-carnitine [mitochondria]. (reversible) (No1), encoded by CRAT.
- 7-hexadecenoyl-CoA + L-carnitine -> pmet_HMR_2635 in the mitochondria. (arm), encoded by CRAT or CPT2.
- 7.215e-06 prot_P43155 [cytosol] + pmet_HMR_2635 [mitochondria] -> CoA [mitochondria] + hexadecenoylcarnitine(9) [mitochondria]. (No1), encoded by CRAT.
- 1.4172e-07 prot_P23786 [cytosol] + pmet_HMR_2635 [mitochondria] -> CoA [mitochondria] + hexadecenoylcarnitine(9) [mitochondria]. (No2), encoded by CPT2.
- L-carnitine [mitochondria] + pentadecanoylcarnitine [cytosol] -> L-carnitine [cytosol] + pentadecanoylcarnitine [mitochondria]. (reversible), encoded by SLC22A9 or SLC22A1 or SLC25A20 or SLC25A29 or SLC22A4.
- L-carnitine [cytosol] + palmitoleoyl-carnitine [mitochondria] -> L-carnitine [mitochondria] + palmitoleoyl-carnitine [cytosol]. HMR_2638, encoded by SLC22A9 or SLC22A1 or SLC25A20 or SLC25A29 or SLC22A4.
- L-carnitine [mitochondria] + L-palmitoylcarnitine [cytosol] -> L-carnitine [cytosol] + L-palmitoylcarnitine [mitochondria]. (reversible), encoded by SLC22A9 or SLC22A1 or SLC25A20 or SLC25A29 or SLC22A4.
- heptadecanoylcarnitine [mitochondria] + L-carnitine [cytosol] -> heptadecanoylcarnitine [cytosol] + L-carnitine [mitochondria]. HMR 2644, encoded by SLC22A9 or SLC22A1 or SLC25A20 or SLC25A29 or SLC22A4.
- heptadecanoylcarnitine [cytosol] + L-carnitine [mitochondria] -> heptadecanoylcarnitine [mitochondria] + L-carnitine [cytosol]. (reversible), encoded by SLC22A9 or SLC22A1 or SLC25A20 or SLC25A29 or SLC22A4.
- CoA + heptadecanoylcarnitine -> pmet_HMR_2646 in the mitochondria. (arm), encoded by CRAT or CPT2.
- 7.215e-06 prot_P43155 [cytosol] + pmet_HMR_2646 [mitochondria] -> heptadecanoyl-CoA [mitochondria] + L-carnitine [mitochondria]. (No1), encoded by CRAT.
- heptadecanoyl-CoA + L-carnitine -> pmet_HMR_2646_REV in the mitochondria. (reversible) (arm), encoded by CRAT or CPT2.
- 7.215e-06 prot_P43155 [cytosol] + pmet_HMR_2646_REV [mitochondria] -> CoA [mitochondria] + heptadecanoylcarnitine [mitochondria]. (reversible) (No1), encoded by CRAT.
- 1.4172e-07 prot_P23786 [cytosol] + pmet_HMR_2646_REV [mitochondria] -> CoA [mitochondria] + heptadecanoylcarnitine [mitochondria]. (reversible) (No2), encoded by CPT2.
- L-carnitine [mitochondria] + palmitoleoyl-carnitine [cytosol] -> L-carnitine [cytosol] + palmitoleoyl-carnitine [mitochondria]. (reversible), encoded by SLC22A9 or SLC22A1 or SLC25A20 or SLC25A29 or SLC22A4.
- heptadecenoylcarnitine(7) [mitochondria] + L-carnitine [cytosol] -> heptadecenoylcarnitine(7) [cytosol] + L-carnitine [mitochondria]. HMR 2649, encoded by SLC22A9 or SLC22A1 or SLC25A20 or SLC25A29 or SLC22A4.
- heptadecenoylcarnitine(7) [cytosol] + L-carnitine [mitochondria] -> heptadecenoylcarnitine(7) [mitochondria] + L-carnitine [cytosol]. (reversible), encoded by SLC22A9 or SLC22A1 or SLC25A20 or SLC25A29 or SLC22A4.
- CoA + heptadecenoylcarnitine(7) -> pmet_HMR_2650_REV in the mitochondria. (reversible) (arm), encoded by CRAT or CPT2.
- 7.215e-06 prot_P43155 [cytosol] + pmet_HMR_2650_REV [mitochondria] -> (10Z)-heptadecenoyl-CoA [mitochondria] + L-carnitine [mitochondria]. (reversible) (No1), encoded by CRAT.
- (10Z)-heptadecenoyl-CoA + L-carnitine -> pmet_HMR_2650 in the mitochondria. (arm), encoded by CRAT or CPT2.
- 7.215e-06 prot_P43155 [cytosol] + pmet_HMR_2650 [mitochondria] -> CoA [mitochondria] + heptadecenoylcarnitine(7) [mitochondria]. (No1), encoded by CRAT.
- 1.4172e-07 prot_P23786 [cytosol] + pmet_HMR_2650 [mitochondria] -> CoA [mitochondria] + heptadecenoylcarnitine(7) [mitochondria]. (No2), encoded by CPT2.
- heptadecenoylcarnitine(8) [cytosol] + L-carnitine [mitochondria] -> heptadecenoylcarnitine(8) [mitochondria] + L-carnitine [cytosol]. (reversible), encoded by SLC22A9 or SLC22A1 or SLC25A20 or SLC25A29 or SLC22A4.
- heptadecenoylcarnitine(8) [mitochondria] + L-carnitine [cytosol] -> heptadecenoylcarnitine(8) [cytosol] + L-carnitine [mitochondria]. HMR 2652, encoded by SLC22A9 or SLC22A1 or SLC25A20 or SLC25A29 or SLC22A4.
- L-carnitine [mitochondria] + stearoylcarnitine [cytosol] -> L-carnitine [cytosol] + stearoylcarnitine [mitochondria]. (reversible), encoded by SLC22A9 or SLC22A1 or SLC25A20 or SLC25A29 or SLC22A4.
- L-carnitine [cytosol] + stearoylcarnitine [mitochondria] -> L-carnitine [mitochondria] + stearoylcarnitine [cytosol]. HMR_2655, encoded by SLC22A9 or SLC22A1 or SLC25A20 or SLC25A29 or SLC22A4.
- L-carnitine [mitochondria] + octadecenoylcarnitine(5) [cytosol] -> L-carnitine [cytosol] + octadecenoylcarnitine(5) [mitochondria]. (reversible), encoded by SLC22A9 or SLC22A1 or SLC25A20 or SLC25A29 or SLC22A4.
- L-carnitine [cytosol] + octadecenoylcarnitine(5) [mitochondria] -> L-carnitine [mitochondria] + octadecenoylcarnitine(5) [cytosol]. HMR_2658, encoded by SLC22A9 or SLC22A1 or SLC25A20 or SLC25A29 or SLC22A4.
- L-carnitine [mitochondria] + octadecenoylcarnitine(7) [cytosol] -> L-carnitine [cytosol] + octadecenoylcarnitine(7) [mitochondria]. (reversible), encoded by SLC22A9 or SLC22A1 or SLC25A20 or SLC25A29 or SLC22A4.
- L-carnitine [cytosol] + octadecenoylcarnitine(7) [mitochondria] -> L-carnitine [mitochondria] + octadecenoylcarnitine(7) [cytosol]. HMR 2661, encoded by SLC22A9 or SLC22A1 or SLC25A20 or SLC25A29 or SLC22A4.
- L-carnitine [mitochondria] + L-oleoylcarnitine [cytosol] -> L-carnitine [cytosol] + L-oleoylcarnitine [mitochondria]. (reversible), encoded by SLC22A9 or SLC22A1 or SLC25A20 or SLC25A29 or SLC22A4.
- L-carnitine [cytosol] + L-oleoylcarnitine [mitochondria] -> L-carnitine [mitochondria] + L-oleoylcarnitine [cytosol]. HMR_2664, encoded by SLC22A9 or SLC22A1 or SLC25A20 or SLC25A29 or SLC22A4.
- L-carnitine [mitochondria] + octadecenoylcarnitine(11) [cytosol] -> L-carnitine [cytosol] + octadecenoylcarnitine(11) [mitochondria]. (reversible), encoded by SLC22A9 or SLC22A1 or SLC25A20 or SLC25A29 or SLC22A4.
- L-carnitine [cytosol] + octadecenoylcarnitine(11) [mitochondria] -> L-carnitine [mitochondria] + octadecenoylcarnitine(11) [cytosol]. HMR 2670, encoded by SLC22A9 or SLC22A1 or SLC25A20 or SLC25A29 or SLC22A4.
- L-carnitine [mitochondria] + nonadecanoylcarnitine [cytosol] -> L-carnitine [cytosol] + nonadecanoylcarnitine [mitochondria]. (reversible), encoded by SLC22A9 or SLC22A1 or SLC25A20 or SLC25A29 or SLC22A4.
- L-carnitine [cytosol] + nonadecanoylcarnitine [mitochondria] -> L-carnitine [mitochondria] + nonadecanoylcarnitine [cytosol]. HMR 2676, encoded by SLC22A9 or SLC22A1 or SLC25A20 or SLC25A29 or SLC22A4.
- eicosanoylcarnitine [cytosol] + L-carnitine [mitochondria] -> eicosanoylcarnitine [mitochondria] + L-carnitine [cytosol]. (reversible), encoded by SLC22A9 or SLC22A1 or SLC25A20 or SLC25A29 or SLC22A4.
- eicosanoylcarnitine [mitochondria] + L-carnitine [cytosol] -> eicosanoylcarnitine [cytosol] + L-carnitine [mitochondria]. HMR 2679, encoded by SLC22A9 or SLC22A1 or SLC25A20 or SLC25A29 or SLC22A4.
- eicosenoylcarnitine(7) [cytosol] + L-carnitine [mitochondria] -> eicosenoylcarnitine(7) [mitochondria] + L-carnitine [cytosol]. (reversible), encoded by SLC22A9 or SLC22A1 or SLC25A20 or SLC25A29 or SLC22A4.
- eicosenoylcarnitine(7) [mitochondria] + L-carnitine [cytosol] -> eicosenoylcarnitine(7) [cytosol] + L-carnitine [mitochondria]. HMR 2682, encoded by SLC22A9 or SLC22A1 or SLC25A20 or SLC25A29 or SLC22A4.
- eicosenoylcarnitine(9) [cytosol] + L-carnitine [mitochondria] -> eicosenoylcarnitine(9) [mitochondria] + L-carnitine [cytosol]. (reversible), encoded by SLC22A9 or SLC22A1 or SLC25A20 or SLC25A29 or SLC22A4.
- eicosenoylcarnitine(9) [mitochondria] + L-carnitine [cytosol] -> eicosenoylcarnitine(9) [cytosol] + L-carnitine [mitochondria]. HMR 2685, encoded by SLC22A9 or SLC22A1 or SLC25A20 or SLC25A29 or SLC22A4.
- eicosenoylcarnitine(11) [cytosol] + L-carnitine [mitochondria] -> eicosenoylcarnitine(11) [mitochondria] + L-carnitine [cytosol]. (reversible), encoded by SLC22A9 or SLC22A1 or SLC25A20 or SLC25A29 or SLC22A4.
- eicosenoylcarnitine(11) [mitochondria] + L-carnitine [cytosol] -> eicosenoylcarnitine(11) [cytosol] + L-carnitine [mitochondria]. HMR 2688, encoded by SLC22A9 or SLC22A1 or SLC25A20 or SLC25A29 or SLC22A4.
- heneicosanoylcarnitine [cytosol] + L-carnitine [mitochondria] -> heneicosanoylcarnitine [mitochondria] + L-carnitine [cytosol]. (reversible), encoded by SLC22A9 or SLC22A1 or SLC25A20 or SLC25A29 or SLC22A4.
- heneicosanoylcarnitine [mitochondria] + L-carnitine [cytosol] -> heneicosanoylcarnitine [cytosol] + L-carnitine [mitochondria]. HMR 2700, encoded by SLC22A9 or SLC22A1 or SLC25A20 or SLC25A29 or SLC22A4.
- docosanoylcarnitine [cytosol] + L-carnitine [mitochondria] -> docosanoylcarnitine [mitochondria] + L-carnitine [cytosol]. (reversible), encoded by SLC22A9 or SLC22A1 or SLC25A20 or SLC25A29 or SLC22A4.
- docosanoylcarnitine [mitochondria] + L-carnitine [cytosol] -> docosanoylcarnitine [cytosol] + L-carnitine [mitochondria]. HMR 2703, encoded by SLC22A9 or SLC22A1 or SLC25A20 or SLC25A29 or SLC22A4.
- docosenoylcarnitine [cytosol] + L-carnitine [mitochondria] -> docosenoylcarnitine [mitochondria] + L-carnitine [cytosol]. (reversible), encoded by SLC22A9 or SLC22A1 or SLC25A20 or SLC25A29 or SLC22A4.
- docosenoylcarnitine [mitochondria] + L-carnitine [cytosol] -> docosenoylcarnitine [cytosol] + L-carnitine [mitochondria]. HMR 2706, encoded by SLC22A9 or SLC22A1 or SLC25A20 or SLC25A29 or SLC22A4.
- docosenoylcarnitine(11) [cytosol] + L-carnitine [mitochondria] -> docosenoylcarnitine(11) [mitochondria] + L-carnitine [cytosol]. (reversible), encoded by SLC22A9 or SLC22A1 or SLC25A20 or SLC25A29 or SLC22A4.
- docosenoylcarnitine(11) [mitochondria] + L-carnitine [cytosol] -> docosenoylcarnitine(11) [cytosol] + L-carnitine [mitochondria]. HMR 2709, encoded by SLC22A9 or SLC22A1 or SLC25A20 or SLC25A29 or SLC22A4.
- L-carnitine [mitochondria] + octadecatrienoylcarnitine [cytosol] -> L-carnitine [cytosol] + octadecatrienoylcarnitine [mitochondria]. (reversible), encoded by SLC22A9 or SLC22A1 or SLC25A20 or SLC25A29 or SLC22A4.
- L-carnitine [cytosol] + octadecatrienoylcarnitine [mitochondria] -> L-carnitine [mitochondria] + octadecatrienoylcarnitine [cytosol]. HMR 2712, encoded by SLC22A9 or SLC22A1 or SLC25A20 or SLC25A29 or SLC22A4.
- docosahexaenoylcarnitine [cytosol] + L-carnitine [mitochondria] -> docosahexaenoylcarnitine [mitochondria] + L-carnitine [cytosol]. (reversible), encoded by SLC22A9 or SLC22A1 or SLC25A20 or SLC25A29 or SLC22A4.
- docosahexaenoylcarnitine [mitochondria] + L-carnitine [cytosol] -> docosahexaenoylcarnitine [cytosol] + L-carnitine [mitochondria]. HMR 2731, encoded by SLC22A9 or SLC22A1 or SLC25A20 or SLC25A29 or SLC22A4.
- L-carnitine [mitochondria] + linoleic-carnitine [cytosol] -> L-carnitine [cytosol] + linoleic-carnitine [mitochondria]. (reversible), encoded by SLC22A9 or SLC22A1 or SLC25A20 or SLC25A29 or SLC22A4.
- L-carnitine [cytosol] + linoleic-carnitine [mitochondria] -> L-carnitine [mitochondria] + linoleic-carnitine [cytosol]. HMR_2744, encoded by SLC22A9 or SLC22A1 or SLC25A20 or SLC25A29 or SLC22A4.
- gamma-linolenoylcarnitine [cytosol] + L-carnitine [mitochondria] -> gamma-linolenoylcarnitine [mitochondria] + L-carnitine [cytosol]. (reversible), encoded by SLC22A9 or SLC22A1 or SLC25A20 or SLC25A29 or SLC22A4.
- gamma-linolenoylcarnitine [mitochondria] + L-carnitine [cytosol] -> gamma-linolenoylcarnitine [cytosol] + L-carnitine [mitochondria]. HMR_2748, encoded by SLC22A9 or SLC22A1 or SLC25A20 or SLC25A29 or SLC22A4.
- eicosatrienoylcarnitine [cytosol] + L-carnitine [mitochondria] -> eicosatrienoylcarnitine [mitochondria] + L-carnitine [cytosol]. (reversible), encoded by SLC22A9 or SLC22A1 or SLC25A20 or SLC25A29 or SLC22A4.
- eicosatrienoylcarnitine [mitochondria] + L-carnitine [cytosol] -> eicosatrienoylcarnitine [cytosol] + L-carnitine [mitochondria]. HMR 2753, encoded by SLC22A9 or SLC22A1 or SLC25A20 or SLC25A29 or SLC22A4.
- arachidonyl-carnitine [cytosol] + L-carnitine [mitochondria] -> arachidonyl-carnitine [mitochondria] + L-carnitine [cytosol]. (reversible), encoded by SLC22A9 or SLC22A1 or SLC25A20 or SLC25A29 or SLC22A4.
- arachidonyl-carnitine [mitochondria] + L-carnitine [cytosol] -> arachidonyl-carnitine [cytosol] + L-carnitine [mitochondria]. HMR 2757, encoded by SLC22A9 or SLC22A1 or SLC25A20 or SLC25A29 or SLC22A4.
- L-carnitine [mitochondria] + ocosatetraenoylcarnitine [cytosol] -> L-carnitine [cytosol] + ocosatetraenoylcarnitine [mitochondria]. (reversible), encoded by SLC22A9 or SLC22A1 or SLC25A20 or SLC25A29 or SLC22A4.
- L-carnitine [cytosol] + ocosatetraenoylcarnitine [mitochondria] -> L-carnitine [mitochondria] + ocosatetraenoylcarnitine [cytosol]. HMR 2760, encoded by SLC22A9 or SLC22A1 or SLC25A20 or SLC25A29 or SLC22A4.
- eicosadienoylcarnitine [cytosol] + L-carnitine [mitochondria] -> eicosadienoylcarnitine [mitochondria] + L-carnitine [cytosol]. (reversible), encoded by SLC22A9 or SLC22A1 or SLC25A20 or SLC25A29 or SLC22A4.
- eicosadienoylcarnitine [mitochondria] + L-carnitine [cytosol] -> eicosadienoylcarnitine [cytosol] + L-carnitine [mitochondria]. HMR 2769, encoded by SLC22A9 or SLC22A1 or SLC25A20 or SLC25A29 or SLC22A4.
- (9E)-tetradecenoyl-CoA + L-carnitine -> pmet_HMR_2613 in the mitochondria. (arm), encoded by CRAT or CPT2.
- 7.215e-06 prot_P43155 [cytosol] + pmet_HMR_2613 [mitochondria] -> CoA [mitochondria] + tetradecenoylcarnitine(5) [mitochondria]. (No1), encoded by CRAT.
- CoA + tetradecenoylcarnitine(5) -> pmet_HMR_2613_REV in the mitochondria. (reversible) (arm), encoded by CRAT or CPT2.
- 7.215e-06 prot_P43155 [cytosol] + pmet_HMR_2613_REV [mitochondria] -> (9E)-tetradecenoyl-CoA [mitochondria] + L-carnitine [mitochondria]. (reversible) (No1), encoded by CRAT.
- (7Z)-tetradecenoyl-CoA + L-carnitine -> pmet_HMR_2618 in the mitochondria. (arm), encoded by CRAT or CPT2.
- 7.215e-06 prot_P43155 [cytosol] + pmet_HMR_2618 [mitochondria] -> CoA [mitochondria] + tetradecenoylcarnitine(7) [mitochondria]. (No1), encoded by CRAT.
- CoA + tetradecenoylcarnitine(7) -> pmet_HMR_2618_REV in the mitochondria. (reversible) (arm), encoded by CRAT or CPT2.
- 7.215e-06 prot_P43155 [cytosol] + pmet_HMR_2618_REV [mitochondria] -> (7Z)-tetradecenoyl-CoA [mitochondria] + L-carnitine [mitochondria]. (reversible) (No1), encoded by CRAT.
- 5-tetradecenoyl-CoA + L-carnitine -> pmet_HMR_2622 in the mitochondria. (arm), encoded by CRAT or CPT2.
- 7.215e-06 prot_P43155 [cytosol] + pmet_HMR_2622 [mitochondria] -> CoA [mitochondria] + tetradecenoylcarnitine(9) [mitochondria]. (No1), encoded by CRAT.
- CoA + tetradecenoylcarnitine(9) -> pmet_HMR_2622_REV in the mitochondria. (reversible) (arm), encoded by CRAT or CPT2.
- 7.215e-06 prot_P43155 [cytosol] + pmet_HMR_2622_REV [mitochondria] -> 5-tetradecenoyl-CoA [mitochondria] + L-carnitine [mitochondria]. (reversible) (No1), encoded by CRAT.
- 9-heptadecenoyl-CoA + L-carnitine -> pmet_HMR_2653 in the mitochondria. (arm), encoded by CRAT or CPT2.
- 7.215e-06 prot_P43155 [cytosol] + pmet_HMR_2653 [mitochondria] -> CoA [mitochondria] + heptadecenoylcarnitine(8) [mitochondria]. (No1), encoded by CRAT.
- CoA + heptadecenoylcarnitine(8) -> pmet_HMR_2653_REV in the mitochondria. (reversible) (arm), encoded by CRAT or CPT2.
- 7.215e-06 prot_P43155 [cytosol] + pmet_HMR_2653_REV [mitochondria] -> 9-heptadecenoyl-CoA [mitochondria] + L-carnitine [mitochondria]. (reversible) (No1), encoded by CRAT.
- (13Z)-octadecenoyl-CoA + L-carnitine -> pmet_HMR_2659 in the mitochondria. (arm), encoded by CRAT or CPT2.
- 7.215e-06 prot_P43155 [cytosol] + pmet_HMR_2659 [mitochondria] -> CoA [mitochondria] + octadecenoylcarnitine(5) [mitochondria]. (No1), encoded by CRAT.
- CoA + octadecenoylcarnitine(5) -> pmet_HMR_2659_REV in the mitochondria. (reversible) (arm), encoded by CRAT or CPT2.
- 7.215e-06 prot_P43155 [cytosol] + pmet_HMR_2659_REV [mitochondria] -> (13Z)-octadecenoyl-CoA [mitochondria] + L-carnitine [mitochondria]. (reversible) (No1), encoded by CRAT.
- (9E)-octadecenoyl-CoA + L-carnitine -> pmet_HMR_2668 in the mitochondria. (arm), encoded by CRAT or CPT2.
- 7.215e-06 prot_P43155 [cytosol] + pmet_HMR_2668 [mitochondria] -> (9E)-octadecenoylcarnitine [mitochondria] + CoA [mitochondria]. (No1), encoded by CRAT.
- (9E)-octadecenoylcarnitine + CoA -> pmet_HMR_2668_REV in the mitochondria. (reversible) (arm), encoded by CRAT or CPT2.
- 7.215e-06 prot_P43155 [cytosol] + pmet_HMR_2668_REV [mitochondria] -> (9E)-octadecenoyl-CoA [mitochondria] + L-carnitine [mitochondria]. (reversible) (No1), encoded by CRAT.
- (7Z)-octadecenoyl-CoA + L-carnitine -> pmet_HMR_2671 in the mitochondria. (arm), encoded by CRAT or CPT2.
- 7.215e-06 prot_P43155 [cytosol] + pmet_HMR_2671 [mitochondria] -> CoA [mitochondria] + octadecenoylcarnitine(11) [mitochondria]. (No1), encoded by CRAT.
- CoA + octadecenoylcarnitine(11) -> pmet_HMR_2671_REV in the mitochondria. (reversible) (arm), encoded by CRAT or CPT2.
- 7.215e-06 prot_P43155 [cytosol] + pmet_HMR_2671_REV [mitochondria] -> (7Z)-octadecenoyl-CoA [mitochondria] + L-carnitine [mitochondria]. (reversible) (No1), encoded by CRAT.
- (6Z,9Z)-octadecadienoyl-CoA + L-carnitine -> pmet_HMR_2674 in the mitochondria. (arm), encoded by CRAT or CPT2.
- 7.215e-06 prot_P43155 [cytosol] + pmet_HMR_2674 [mitochondria] -> (6Z,9Z)-octadecadienoylcarnitine [mitochondria] + CoA [mitochondria]. (No1), encoded by CRAT.
- (6Z,9Z)-octadecadienoylcarnitine + CoA -> pmet_HMR_2674_REV in the mitochondria. (reversible) (arm), encoded by CRAT or CPT2.
- 7.215e-06 prot_P43155 [cytosol] + pmet_HMR_2674_REV [mitochondria] -> (6Z,9Z)-octadecadienoyl-CoA [mitochondria] + L-carnitine [mitochondria]. (reversible) (No1), encoded by CRAT.
- (13Z)-eicosenoyl-CoA + L-carnitine -> pmet_HMR_2683 in the mitochondria. (arm), encoded by CRAT or CPT2.
- 7.215e-06 prot_P43155 [cytosol] + pmet_HMR_2683 [mitochondria] -> CoA [mitochondria] + eicosenoylcarnitine(7) [mitochondria]. (No1), encoded by CRAT.
- CoA + eicosenoylcarnitine(7) -> pmet_HMR_2683_REV in the mitochondria. (reversible) (arm), encoded by CRAT or CPT2.
- 7.215e-06 prot_P43155 [cytosol] + pmet_HMR_2683_REV [mitochondria] -> (13Z)-eicosenoyl-CoA [mitochondria] + L-carnitine [mitochondria]. (reversible) (No1), encoded by CRAT.
- (11Z)-eicosenoyl-CoA + L-carnitine -> pmet_HMR_2686 in the mitochondria. (arm), encoded by CRAT or CPT2.
- 7.215e-06 prot_P43155 [cytosol] + pmet_HMR_2686 [mitochondria] -> CoA [mitochondria] + eicosenoylcarnitine(9) [mitochondria]. (No1), encoded by CRAT.
- CoA + eicosenoylcarnitine(9) -> pmet_HMR_2686_REV in the mitochondria. (reversible) (arm), encoded by CRAT or CPT2.
- 7.215e-06 prot_P43155 [cytosol] + pmet_HMR_2686_REV [mitochondria] -> (11Z)-eicosenoyl-CoA [mitochondria] + L-carnitine [mitochondria]. (reversible) (No1), encoded by CRAT.
- 9-eicosenoyl-CoA + L-carnitine -> pmet_HMR_2689 in the mitochondria. (arm), encoded by CRAT or CPT2.
- 7.215e-06 prot_P43155 [cytosol] + pmet_HMR_2689 [mitochondria] -> CoA [mitochondria] + eicosenoylcarnitine(11) [mitochondria]. (No1), encoded by CRAT.
- CoA + eicosenoylcarnitine(11) -> pmet_HMR_2689_REV in the mitochondria. (reversible) (arm), encoded by CRAT or CPT2.
- 7.215e-06 prot_P43155 [cytosol] + pmet_HMR_2689_REV [mitochondria] -> 9-eicosenoyl-CoA [mitochondria] + L-carnitine [mitochondria]. (reversible) (No1), encoded by CRAT.
- (8Z,11Z)-eicosadienoyl-CoA + L-carnitine -> pmet_HMR_2692 in the mitochondria. (arm), encoded by CRAT or CPT2.
- 7.215e-06 prot_P43155 [cytosol] + pmet_HMR_2692 [mitochondria] -> (8Z,11Z)-eicosadienoylcarnitine [mitochondria] + CoA [mitochondria]. (No1), encoded by CRAT.
- (8Z,11Z)-eicosadienoylcarnitine + CoA -> pmet_HMR_2692_REV in the mitochondria. (reversible) (arm), encoded by CRAT or CPT2.
- 7.215e-06 prot_P43155 [cytosol] + pmet_HMR_2692_REV [mitochondria] -> (8Z,11Z)-eicosadienoyl-CoA [mitochondria] + L-carnitine [mitochondria]. (reversible) (No1), encoded by CRAT.
- (5Z,8Z,11Z)-eicosatrienoyl-CoA + L-carnitine -> pmet_HMR_2697 in the mitochondria. (arm), encoded by CRAT or CPT2.
- 7.215e-06 prot_P43155 [cytosol] + pmet_HMR_2697 [mitochondria] -> (5Z,8Z,11Z)-eicosatrienoylcarnitine [mitochondria] + CoA [mitochondria]. (No1), encoded by CRAT.
- (5Z,8Z,11Z)-eicosatrienoylcarnitine + CoA -> pmet_HMR_2697_REV in the mitochondria. (reversible) (arm), encoded by CRAT or CPT2.
- 7.215e-06 prot_P43155 [cytosol] + pmet_HMR_2697_REV [mitochondria] -> (5Z,8Z,11Z)-eicosatrienoyl-CoA [mitochondria] + L-carnitine [mitochondria]. (reversible) (No1), encoded by CRAT.
- (13Z)-docosenoyl-CoA + L-carnitine -> pmet_HMR_2707 in the mitochondria. (arm), encoded by CRAT or CPT2.
- 7.215e-06 prot_P43155 [cytosol] + pmet_HMR_2707 [mitochondria] -> CoA [mitochondria] + docosenoylcarnitine [mitochondria]. (No1), encoded by CRAT.
- CoA + docosenoylcarnitine -> pmet_HMR_2707_REV in the mitochondria. (reversible) (arm), encoded by CRAT or CPT2.
- 7.215e-06 prot_P43155 [cytosol] + pmet_HMR_2707_REV [mitochondria] -> (13Z)-docosenoyl-CoA [mitochondria] + L-carnitine [mitochondria]. (reversible) (No1), encoded by CRAT.
- (11Z)-docosenoyl-CoA + L-carnitine -> pmet_HMR_2710 in the mitochondria. (arm), encoded by CRAT or CPT2.
- 7.215e-06 prot_P43155 [cytosol] + pmet_HMR_2710 [mitochondria] -> CoA [mitochondria] + docosenoylcarnitine(11) [mitochondria]. (No1), encoded by CRAT.
- CoA + docosenoylcarnitine(11) -> pmet_HMR_2710_REV in the mitochondria. (reversible) (arm), encoded by CRAT or CPT2.
- 7.215e-06 prot_P43155 [cytosol] + pmet_HMR_2710_REV [mitochondria] -> (11Z)-docosenoyl-CoA [mitochondria] + L-carnitine [mitochondria]. (reversible) (No1), encoded by CRAT.
- (6Z,9Z,12Z,15Z)-octadecatetraenoyl-CoA + L-carnitine -> pmet_HMR_2716 in the mitochondria. (arm), encoded by CRAT or CPT2.
- 7.215e-06 prot_P43155 [cytosol] + pmet_HMR_2716 [mitochondria] -> (6Z,9Z,12Z,15Z)-octadecatetraenoylcarnitine [mitochondria] + CoA [mitochondria]. (No1), encoded by CRAT.
- (6Z,9Z,12Z,15Z)-octadecatetraenoylcarnitine + CoA -> pmet_HMR_2716_REV in the mitochondria. (reversible) (arm), encoded by CRAT or CPT2.
- 7.215e-06 prot_P43155 [cytosol] + pmet_HMR_2716_REV [mitochondria] -> (6Z,9Z,12Z,15Z)-octadecatetraenoyl-CoA [mitochondria] + L-carnitine [mitochondria]. (reversible) (No1), encoded by CRAT.
- (8Z,11Z,14Z,17Z)-eicosatetraenoyl-CoA + L-carnitine -> pmet_HMR_2719 in the mitochondria. (arm), encoded by CRAT or CPT2.